Methane metabolism - Mesoflavibacter sp. HG96
KEGG pathway mesq00680
Organism: Mesoflavibacter sp. HG96 (Prokaryotes > Bacteria > Bacteroidota > Mesoflavibacter)
Derived from the reference map by orthology, which does not show that the pathway is active here.
Only part of this genome's gene assignments is listed here.
Class: Metabolism > Energy metabolism

Methane is metabolized principally by methanotrophs and methanogens in the global carbon cycle. Methanotrophs consume methane as the only source of carbon, while methanogens produce methane as a metabolic byproduct. Methylotrophs, which are microorganisms that can obtain energy for growth by oxidizing one-carbon compounds, such as methanol and methane, are situated between methanotrophs and methanogens. Methanogens can obtain energy for growth by converting a limited number of substrates to methane under anaerobic conditions. Three types of methanogenic pathways are known: CO2 to methane, methanol to methane, and acetate to methane. Methanogens use 2-mercaptoethanesulfonate (CoM; coenzyme M) as the terminal methyl carrier in methanogenesis and have four enzymes for CoM biosynthesis. Coenzyme B-Coenzyme M heterodisulfide reductase (Hdr), requiring for the final reaction steps of methanogenic pathway, is divided into two types: cytoplasmic HdrABC in most methanogens and membrane-bound HdrED in Methanosarcina species. In methanotrophs and methyltrophs methane is oxidized to form formaldehyde, which is at the diverging point for further oxidation to CO2 for energy source and assimilation for biosynthesis. There are three pathways that convert formaldehyde to C2 or C3 compounds: serine pathway, ribulose monophosphate pathway, and xylulose monophosphate pathway. The first two pathways are found in prokaryotes and the third is found in yeast. As a special case of methylotrophs, various amines can be used as carbon sources in trimethylamine metabolism.

## Serine biosynthesis, glycerate-3P => serine (module M00020, complete in this genome)
1) 3-Phospho-D-glycerate => 3-Phosphonooxypyruvate. 3-Phospho-D-glycerate + NAD+ <=> 3-Phosphonooxypyruvate + NADH + H+ (R01513, EC 1.1.1.95). Catalysed by D-3-phosphoglycerate dehydrogenase / 2-oxoglutarate reductase: C7H62_1336, C7H62_2518.
2) 3-Phosphonooxypyruvate => O-Phospho-L-serine. O-Phospho-L-serine + 2-Oxoglutarate <=> 3-Phosphonooxypyruvate + L-Glutamate (R04173, EC 2.6.1.52). Catalysed by phosphoserine aminotransferase: C7H62_2517.
3) O-Phospho-L-serine => L-Serine. O-Phospho-L-serine + H2O <=> L-Serine + Orthophosphate (R00582, EC 3.1.3.3). Catalysed by phosphoserine phosphatase: C7H62_2408.

## Formaldehyde assimilation, xylulose monophosphate pathway (module M00344, partly present)
1) Formaldehyde => Glycerone. Reaction R01440.
2) Glycerone => Glycerone phosphate. Reaction R01011.
3) Glycerone phosphate <=> D-Fructose 1,6-bisphosphate. D-Fructose 1,6-bisphosphate <=> Glycerone phosphate + D-Glyceraldehyde 3-phosphate (R01068, EC 4.1.2.13). Catalysed by fructose-bisphosphate aldolase, class II: C7H62_0646.
4) D-Fructose 1,6-bisphosphate => D-Fructose 6-phosphate. D-Fructose 1,6-bisphosphate + H2O <=> D-Fructose 6-phosphate + Orthophosphate (R00762, EC 3.1.3.11). Catalysed by fructose-1,6-bisphosphatase I: C7H62_1328.

## Further reactions
- Glycine => L-Serine. 5,10-Methylenetetrahydrofolate + Glycine + H2O <=> Tetrahydrofolate + L-Serine (R00945, EC 2.1.2.1). Catalysed by glycine hydroxymethyltransferase: C7H62_2677.
- 2-Phospho-D-glycerate <=> Phosphoenolpyruvate. 2-Phospho-D-glycerate <=> Phosphoenolpyruvate + H2O (R00658, EC 4.2.1.11). Catalysed by enolase 1/2/3: C7H62_1704.
- Phosphoenolpyruvate => Oxaloacetate. Orthophosphate + Oxaloacetate <=> H2O + Phosphoenolpyruvate + CO2 (R00345, EC 4.1.1.31). Catalysed by phosphoenolpyruvate carboxylase: C7H62_0631.
- Oxaloacetate => (S)-Malate. (S)-Malate + NAD+ <=> Oxaloacetate + NADH + H+ (R00342, EC 1.1.1.37). Catalysed by malate dehydrogenase: C7H62_1731.
- Acetate <=> Acetyl-CoA. ATP + Acetate + CoA <=> AMP + Diphosphate + Acetyl-CoA (R00235, EC 6.2.1.1). Catalysed by acetyl-CoA synthetase: C7H62_2227.
- (2R)-3-Sulfolactate => 3-Sulfopyruvate. (2R)-3-Sulfolactate + NAD+ <=> 3-Sulfopyruvate + NADH + H+ (R07136, EC 1.1.1.37). Catalysed by malate dehydrogenase: C7H62_1731.
- D-Fructose 6-phosphate => D-Fructose 1,6-bisphosphate. ATP + D-Fructose 6-phosphate <=> ADP + D-Fructose 1,6-bisphosphate (R00756, EC 2.7.1.11). Catalysed by 6-phosphofructokinase 1: C7H62_2394.
- L-Serine => 5,10-Methylenetetrahydromethanopterin. L-Serine + 5,6,7,8-Tetrahydromethanopterin <=> 5,10-Methylenetetrahydromethanopterin + Glycine + H2O (R09099, EC 2.1.2.1). Catalysed by glycine hydroxymethyltransferase: C7H62_2677.
- 2-Phospho-D-glycerate <=> 3-Phospho-D-glycerate (R01518, EC 5.4.2.12). Catalysed by 2,3-bisphosphoglycerate-independent phosphoglycerate mutase: C7H62_0431.
- Pyruvate => Phosphoenolpyruvate. ATP + Pyruvate + H2O <=> AMP + Phosphoenolpyruvate + Orthophosphate (R00199, EC 2.7.9.2). Catalysed by pyruvate, water dikinase: C7H62_2449.

## Modules complete in this genome
- Serine biosynthesis, glycerate-3P => serine (M00020)
